A KEGG organism pathway
Organism: Roseobacter denitrificans (Prokaryotes > Bacteria > Alphaproteobacteria > Roseobacter)
Projected from a reference pathway through KEGG orthologs, so not all of it need apply to this organism.

[Reaction sequence 1]
1. Pyruvate + Thiamin diphosphate => 2-(alpha-Hydroxyethyl)thiamine diphosphate. Pyruvate + Thiamin diphosphate <=> 2-(alpha-Hydroxyethyl)thiamine diphosphate + CO2 (R00014, EC 1.2.4.1). Catalysed by pyruvate dehydrogenase E1 component subunit alpha: pdhA (RD1_3011); pyruvate dehydrogenase E1 component subunit beta: pdhB (RD1_3013).
2. 2-(alpha-Hydroxyethyl)thiamine diphosphate + Enzyme N6-(lipoyl)lysine <=> [Dihydrolipoyllysine-residue acetyltransferase] S-acetyldihydrolipoyllysine + Thiamin diphosphate (R03270, EC 1.2.4.1). Catalysed by pyruvate dehydrogenase E1 component subunit alpha: pdhA; pyruvate dehydrogenase E1 component subunit beta: pdhB.
3. [Dihydrolipoyllysine-residue acetyltransferase] S-acetyldihydrolipoyllysine <=> Acetyl-CoA + Enzyme N6-(dihydrolipoyl)lysine. Acetyl-CoA + Enzyme N6-(dihydrolipoyl)lysine <=> CoA + [Dihydrolipoyllysine-residue acetyltransferase] S-acetyldihydrolipoyllysine (R02569, EC 2.3.1.12). Catalysed by pyruvate dehydrogenase E2 component (dihydrolipoyllysine-residue acetyltransferase): pdhC (RD1_3014).
* Alternative to steps 1-3: Pyruvate => Acetyl-CoA. Pyruvate + CoA + NAD+ <=> Acetyl-CoA + CO2 + NADH + H+ (R00209, EC 1.2.1.104). Catalysed by pyruvate dehydrogenase E1 component subunit alpha: pdhA; pyruvate dehydrogenase E1 component subunit beta: pdhB; dihydrolipoyl dehydrogenase: lpdA (RD1_1603), lpdA (RD1_2995), RD1_3670; pyruvate dehydrogenase E2 component (dihydrolipoyllysine-residue acetyltransferase): pdhC.
4. Enzyme N6-(dihydrolipoyl)lysine <=> Enzyme N6-(lipoyl)lysine. Enzyme N6-(dihydrolipoyl)lysine + NAD+ <=> Enzyme N6-(lipoyl)lysine + NADH + H+ (R07618, EC 1.8.1.4). Catalysed by dihydrolipoyl dehydrogenase: lpdA, RD1_3670.

[Reaction sequence 2]
1. Acetyl-CoA <=> Acetyl phosphate. Acetyl-CoA + Orthophosphate <=> CoA + Acetyl phosphate (R00230, EC 2.3.1.8). Catalysed by phosphate acetyltransferase: pta (RD1_0821).
2. Acetyl phosphate <=> Acetate. ATP + Acetate <=> ADP + Acetyl phosphate (R00315, EC 2.7.2.1). Catalysed by acetate kinase: ackA (RD1_3831).

[Reaction sequence 3]
1. Phosphoenolpyruvate + CO2 => Oxaloacetate. Orthophosphate + Oxaloacetate <=> H2O + Phosphoenolpyruvate + CO2 (R00345, EC 4.1.1.31). Catalysed by phosphoenolpyruvate carboxylase: ppc (RD1_4248).
2. Oxaloacetate <=> (S)-Malate. (S)-Malate + NAD+ <=> Oxaloacetate + NADH + H+ (R00342, EC 1.1.1.37). Catalysed by malate dehydrogenase: mdh (RD1_1617).

[Reaction sequence 4]
1. (S)-Malate <=> Pyruvate + CO2. (S)-Malate + NADP+ <=> Pyruvate + CO2 + NADPH + H+ (R00216, EC 1.1.1.40). Catalysed by malate dehydrogenase (oxaloacetate-decarboxylating)(NADP+): tme (RD1_0421).
2. Pyruvate <=> Phosphoenolpyruvate. ATP + Pyruvate + Orthophosphate <=> AMP + Phosphoenolpyruvate + Diphosphate (R00206, EC 2.7.9.1). Catalysed by pyruvate, orthophosphate dikinase: ppdK (RD1_1948).

[Further reactions]
* Phosphoenolpyruvate => Pyruvate. ATP + Pyruvate <=> ADP + Phosphoenolpyruvate (R00200, EC 2.7.1.40). Catalysed by pyruvate kinase: pyk (RD1_1007).
* Acetate <=> Acetyl adenylate. ATP + Acetate <=> Diphosphate + Acetyl adenylate (R00316, EC 6.2.1.1). Catalysed by acetyl-CoA synthetase: acsA (RD1_2332), acsA (RD1_1117).
* Acetyl adenylate <=> Acetyl-CoA. Acetyl adenylate + CoA <=> AMP + Acetyl-CoA (R00236, EC 6.2.1.1). Catalysed by acetyl-CoA synthetase: acsA.
* Acetyl-CoA => Acetoacetyl-CoA. 2 Acetyl-CoA <=> CoA + Acetoacetyl-CoA (R00238, EC 2.3.1.9). Catalysed by acetyl-CoA C-acetyltransferase: bktB (RD1_0201), phbA (RD1_3394), RD1_0025, fadA (RD1_3972).
* Acetyl-CoA => (S)-Malate. (S)-Malate + CoA <=> Acetyl-CoA + H2O + Glyoxylate (R00472, EC 2.3.3.9). Catalysed by malate synthase: glcB (RD1_3325).
* Pyruvate => Oxaloacetate. ATP + Pyruvate + HCO3- <=> ADP + Orthophosphate + Oxaloacetate (R00344, EC 6.4.1.1). Catalysed by pyruvate carboxylase: pyc (RD1_3376).
* Acetyl-CoA => Malonyl-CoA. ATP + Acetyl-CoA + HCO3- <=> ADP + Orthophosphate + Malonyl-CoA (R00742, EC 6.4.1.2). Catalysed by acetyl-CoA carboxylase, biotin carboxylase subunit: accC (RD1_2851); acetyl-CoA carboxylase carboxyl transferase subunit alpha: accA (RD1_0998); acetyl-CoA carboxylase carboxyl transferase subunit beta: accD (RD1_0328); acetyl-CoA carboxylase biotin carboxyl carrier protein: accB (RD1_2850).
* Acetyl-CoA <=> Acetate. Acetyl-CoA + Propanoate <=> Acetate + Propanoyl-CoA (R00928, EC 2.8.3.1). Catalysed by propionate CoA-transferase: pct (RD1_0510).
* Acetyl-CoA => alpha-Isopropylmalate. alpha-Isopropylmalate + CoA <=> Acetyl-CoA + 3-Methyl-2-oxobutanoic acid + H2O (R01213, EC 2.3.3.13). Catalysed by 2-isopropylmalate synthase: leuA (RD1_1211), RD1_3182.
* Pyruvate <=> (R)-Lactate. (R)-Lactate + Quinone <=> Pyruvate + Hydroquinone (R11591, EC 1.1.5.12). Catalysed by D-lactate dehydrogenase (quinone): dld (RD1_0074).
* (R)-Lactate => Pyruvate. (R)-Lactate + 2 Ferricytochrome c <=> Pyruvate + 2 Ferrocytochrome c + 2 H+ (R00197, EC 1.1.2.4). Catalysed by D-lactate dehydrogenase (cytochrome): RD1_3435.
* (R)-Lactate <=> Pyruvate. (R)-Lactate + NAD+ <=> Pyruvate + NADH + H+ (R00704, EC 1.1.1.28). Catalysed by D-lactate dehydrogenase (quinone): dld.
* Oxaloacetate <=> Phosphoenolpyruvate. ATP + Oxaloacetate <=> ADP + Phosphoenolpyruvate + CO2 (R00341, EC 4.1.1.49). Catalysed by phosphoenolpyruvate carboxykinase (ATP): pckA (RD1_1376).
* Phosphoenolpyruvate => Pyruvate. Nucleoside triphosphate + Pyruvate <=> NDP + Phosphoenolpyruvate (R02320, EC 2.7.1.40). Catalysed by pyruvate kinase: pyk.
* (S)-Malate <=> Fumarate. (S)-Malate <=> Fumarate + H2O (R01082, EC 4.2.1.2). Catalysed by fumarate hydratase, class II: fumC (RD1_2273).
* (S)-Lactate => Pyruvate. (S)-Lactate + 2 Ferricytochrome c <=> Pyruvate + 2 Ferrocytochrome c + 2 H+ (R00196, EC 1.1.2.3). Catalysed by L-lactate dehydrogenase (cytochrome): RD1_3896, lldD (RD1_3375).
* Acetaldehyde <=> Acetate. Acetaldehyde + NAD+ + H2O <=> Acetate + NADH + H+ (R00710, EC 1.2.1.3). Catalysed by aldehyde dehydrogenase (NAD+): ald (RD1_0633), ald (RD1_0660).
* Ethanol <=> Acetaldehyde. Ethanol + NAD+ <=> Acetaldehyde + NADH + H+ (R00754, EC 1.1.1.1). Catalysed by S-(hydroxymethyl)glutathione dehydrogenase / alcohol dehydrogenase: flhA (RD1_0887), flhA (RD1_3806).
* (R)-S-Lactoylglutathione => (R)-Lactate. (R)-S-Lactoylglutathione + H2O <=> Glutathione + (R)-Lactate (R01736, EC 3.1.2.6). Catalysed by hydroxyacylglutathione hydrolase: gloB (RD1_3539).
* (R)-Lactaldehyde <=> Methylglyoxal. (R)-Lactaldehyde + NAD+ <=> Methylglyoxal + NADH + H+ (R02527, EC 1.1.1.79). Catalysed by glyoxylate/hydroxypyruvate reductase: RD1_1204.
* (R)-S-Lactoylglutathione <=> Methylglyoxal. (R)-S-Lactoylglutathione <=> Glutathione + Methylglyoxal (R02530, EC 4.4.1.5). Catalysed by lactoylglutathione lyase: gloA (RD1_1872), glo (RD1_2192).

[Compounds on the reference map, across all species]
Pyruvate; Acetyl-CoA; Acetate; Oxaloacetate; Succinate; Formate; Thiamin diphosphate; Phosphoenolpyruvate; Malonyl-CoA; Acetaldehyde; Fumarate; (S)-Malate; (S)-Lactate; Acetyl phosphate; (R)-Lactate; Acetoacetyl-CoA; (S)-Lactaldehyde; Ethanol; Methylglyoxal; (R)-Lactaldehyde; (R)-2-Hydroxybutane-1,2,4-tricarboxylate; (R)-2-Ethylmalate; alpha-Isopropylmalate; Acetylenedicarboxylate; (R)-S-Lactoylglutathione; 2-Hydroxyethylenedicarboxylate; 2-(alpha-Hydroxyethyl)thiamine diphosphate; Acetyl adenylate; 2-Propylmalate; Enzyme N6-(lipoyl)lysine; Enzyme N6-(dihydrolipoyl)lysine; [Dihydrolipoyllysine-residue acetyltransferase] S-acetyldihydrolipoyllysine

The pathway described above: Pyruvate metabolism - Roseobacter denitrificans
KEGG pathway rde00620
Class: Metabolism > Carbohydrate metabolism

[Modules complete in this genome]
* Phosphate acetyltransferase-acetate kinase pathway, acetyl-CoA => acetate (M00579)
* CAM (Crassulacean acid metabolism), dark (M00168)
* Pyruvate oxidation, pyruvate => acetyl-CoA (M00307)
* CAM (Crassulacean acid metabolism), light (M00169)

[Related pathways]
* Glycolysis / Gluconeogenesis; Citrate cycle (TCA cycle); Fatty acid biosynthesis; Alanine, aspartate and glutamate metabolism; Glycine, serine and threonine metabolism; Valine, leucine and isoleucine biosynthesis; Lysine biosynthesis; Glyoxylate and dicarboxylate metabolism; Propanoate metabolism; Butanoate metabolism; Nicotinate and nicotinamide metabolism
